Ubiquinone biosynthesis in Acidibrevibacterium fodinaquatile G45-3

Genome GCF_003352165.1 (Alphaproteobacteria); 5 of 9 orthologous groups present.

- UbiA, 4-hydroxybenzoate polyprenyltransferase (COG0382; EC 2.5.1.39): DEF76_RS08385 (WP_114911946.1, 301 aa), DEF76_RS15465 (WP_114913060.1, 296 aa)
- UbiH, 2-polyprenyl-6-methoxyphenol hydroxylase (COG0654; EC 1.14.13.240): DEF76_RS00625 (WP_162800411.1, 449 aa), DEF76_RS03950 (WP_114911210.1, 393 aa), DEF76_RS06345 (WP_114911607.1, 415 aa), DEF76_RS11810 (WP_114912505.1, 544 aa), DEF76_RS13655 (WP_114912803.1, 761 aa)
- AarF, Probable protein kinase of UbiI (COG0661): DEF76_RS09490 (WP_114912131.1, 457 aa)
- UbiG, 2-polyprenyl-6-hydroxyphenol methylase (COG2227; EC 2.1.1.222): DEF76_RS12120 (WP_114912556.1, 579 aa), DEF76_RS12345 (WP_114912596.1, 253 aa), DEF76_RS12500 (WP_114912624.1, 335 aa), DEF76_RS15505 (WP_114913067.1, 232 aa)
- COQ7, Demethoxyubiquinone hydroxylase (COG2941; EC 1.14.99.60): DEF76_RS12420 (WP_114912611.1, 181 aa)
Not found in this genome: UbiC (COG3161), UbiD (COG0043), UbiX (COG0163), COQ4 (COG5031)
